Pyrimidine metabolism in Litoreibacter arenae DSM 19593
Subsystem of EMBL GEMs Litoreibacter arenae DSM 19593, a genome-scale metabolic model of Litoreibacter arenae DSM 19593. It holds 3 reactions and 2 genes.
The model file names no subsystems; reactions are grouped by the subsystem or pathway that their identifiers have in BiGG, VMH, KEGG or MetaCyc, so a group may be only a fragment of its pathway.

1. ITP:cytidine 5'-phosphotransferase, EC 2.7.1.48
   Cytidine + ITP -> CMP + H+ + IDP  (cytosol)
   Genes: WP_021101678.1

2. Thymidylate synthase (FAD dependent), EC 2.1.1.148
   DUMP + H+ + 5,10-Methylenetetrahydrofolate + Nicotinamide adenine dinucleotide phosphate - reduced -> DTMP + Nicotinamide adenine dinucleotide phosphate + 5,6,7,8-Tetrahydrofolate  (cytosol)
   Genes: WP_021099904.1

3. Uridine kinase (ITP:Uridine), EC 2.7.1.48
   ITP + Uridine -> H+ + IDP + UMP  (cytosol)
   Genes: WP_021101678.1